A KEGG organism pathway
Organism: Legionella geestiana (Prokaryotes > Bacteria > other Gammaproteobacteria > Legionella)
Projected from a reference pathway through KEGG orthologs, so not all of it need apply to this organism.

## Genes
- E4T54_04755: NADH-quinone oxidoreductase subunit
- E4T54_04750: NADH-quinone oxidoreductase subunit
- E4T54_04745: NADH-quinone oxidoreductase subunit

Name of this pathway: Oxidative phosphorylation - Legionella geestiana
KEGG pathway lgt00190
Class: Metabolism > Energy metabolism

## Modules complete in this genome
- Cytochrome bd ubiquinol oxidase (M00153)
- NADH:quinone oxidoreductase, prokaryotes (M00144)
- Succinate dehydrogenase, prokaryotes (M00149)
- Cytochrome bc1 complex respiratory unit (M00151)
- Cytochrome c oxidase, prokaryotes (M00155)
- F-type ATPase, prokaryotes and chloroplasts (M00157)
